Target: A0A8I5ZLM7
Organism: Rattus norvegicus (translated from human by orthology)
Evidence: text mining, prediction, high-throughput screens or automatic expansion of pathway diagrams; not curated as such by hand
Identifier: A0A8I5ZLM7

Text-mined or predicted regulation:
- Transcription factors without a cited paper, each regulates transcription of A0A8I5ZLM7: A0A8I5ZMQ8, Egr1, Tfap2c [PAZAR, DoRothEA confidence D]